Nitrate reduction (denitrification) in Paenibacillus methanolicus

Class: Nitrogen metabolism. Proteins placed by automatic annotation (unreviewed entries).

Sub-pathway: dinitrogen from nitrate
Step 2 of 4: nitrite reductase (NO-forming) (EC 1.7.2.1). Genes: BCM02_109184 (A0A5S5BXK6)
  nitric oxide + Fe(III)-[cytochrome c] + H2O = Fe(II)-[cytochrome c] + nitrite + 2 H(+) [RHEA:15233]
